Polypeptide chain elongation in Cryomorpha ignava

Class: Protein biosynthesis. Proteins placed by automatic annotation (unreviewed entries).

Other members. Genes: efp (G3O08_11330, A0A7K3WT91)
